Phenylalanine metabolism in Bifidobacterium ruminantium DSM 6489
Subsystem of AGORA2 Bifidobacterium ruminantium DSM 6489, a genome-scale metabolic model of Bifidobacterium ruminantium DSM 6489, version 2.01. It holds 11 reactions and 11 genes.

- D-Erythrose 4-phosphate + H2O + Phosphoenolpyruvate => 2-Dehydro-3-deoxy-D-arabino-heptonate 7-phosphate + phosphate in the cytosol. 3-deoxy-D-arabino-heptulosonate 7-phosphate synthetase (EC 4.1.2.15), encoded by unknown gene and (g.239970.CDS.1361 or g.239970.CDS.1266) and unknown gene. MetaNetX MNXR1486.
- 2-Dehydro-3-deoxy-D-arabino-heptonate 7-phosphate => 3-Dehydroquinate + phosphate in the cytosol. 3-dehydroquinate synthase (EC 4.2.3.4), encoded by g.239970.CDS.194. MetaNetX MNXR1594.
- 3-Dehydroquinate => 3-Dehydroshikimate + H2O in the cytosol. 3-dehydroquinate dehydratase, irreversible (EC 4.2.1.10), encoded by g.239970.CDS.611. MetaNetX MNXR55233.
- 3-Dehydroshikimate + H+ + NADPH <=> NADP+ + Shikimate in the cytosol. shikimate dehydrogenase (EC 1.1.1.25), encoded by g.239970.CDS.58. MetaNetX MNXR55917.
- ATP + Shikimate => ADP + H+ + Shikimate 5-phosphate in the cytosol. shikimate kinase (EC 2.7.1.71), encoded by g.239970.CDS.194. MetaNetX MNXR4842.
- Phosphoenolpyruvate + Shikimate 5-phosphate <=> 5-O-(1-Carboxyvinyl)-3-phosphoshikimate + phosphate in the cytosol. 3-phosphoshikimate 1-carboxyvinyltransferase (EC 2.5.1.19), encoded by g.239970.CDS.866. MetaNetX MNXR4464.
- 5-O-(1-Carboxyvinyl)-3-phosphoshikimate => chorismate + phosphate in the cytosol. chorismate synthase (EC 4.2.3.5), encoded by g.239970.CDS.334. MetaNetX MNXR1160.
- L-Arogenate + Oxaloacetate <=> L-aspartate + Prephenate in the cytosol. L-arogenate:2-oxoglutarate aminotransferase (EC 2.6.1.57), encoded by g.239970.CDS.1782. MetaNetX MNXR8691.
- H+ + Prephenate => CO2 + H2O + keto-phenylpyruvate in the cytosol. prephenate dehydratase (EC 4.2.1.51), encoded by g.239970.CDS.157. MetaNetX MNXR4404.
- 2-Oxoglutarate + L-phenylalanine <=> L-glutamate + keto-phenylpyruvate in the cytosol. Phenylalanine Transaminase (EC 2.6.1.1, 2.6.1.42, 2.6.1.5, 2.6.1.57, 2.6.1.58, 2.6.1.9), encoded by g.239970.CDS.1782 or (g.239970.CDS.950 and unknown gene). Rhea 25155; KEGG R00694; MetaNetX MNXR102631.
- H+ + L-phenylalanine => CO2 + 2-phenylethanamine in the cytosol. L-Phenylalanine Carboxy-Lyase (EC 4.1.1.28, 4.1.1.53), encoded by g.239970.CDS.1008. Rhea 19720; KEGG R00699; MetaNetX MNXR102650.

Genes: g.239970.CDS.334, g.239970.CDS.1361, g.239970.CDS.1266, g.239970.CDS.194, g.239970.CDS.611, g.239970.CDS.1782, g.239970.CDS.950, g.239970.CDS.1008, g.239970.CDS.157, g.239970.CDS.866, g.239970.CDS.58